TRIUR3_33524 targets
Triticum urartu, PlantRegMap

Method: promoter scan with the factor's binding motif, no further support

Genes with the motif in their promoter (403):
EPlTURG00000000009, EPlTURG00000000213, EPlTURG00000000240, EPlTURG00000000352, EPlTURG00000000376, EPlTURG00000000443, EPlTURG00000000729, EPlTURG00000000763, EPlTURG00000000766, EPlTURG00000000810, EPlTURG00000000873, EPlTURG00000001141, EPlTURG00000001230, EPlTURG00000001310, EPlTURG00000001357, EPlTURG00000001567, EPlTURG00000001664, EPlTURG00000002144, EPlTURG00000002413, TRIUR3_00297, TRIUR3_00536, TRIUR3_00577, TRIUR3_00828, TRIUR3_00935, TRIUR3_01123,
TRIUR3_01173, TRIUR3_01187, TRIUR3_01275, TRIUR3_01290, TRIUR3_01312, TRIUR3_01368, TRIUR3_01519, TRIUR3_01658, TRIUR3_01724, TRIUR3_01753, TRIUR3_01777, TRIUR3_01933, TRIUR3_01960, TRIUR3_01999, TRIUR3_02078, TRIUR3_02089, TRIUR3_02177, TRIUR3_02179, TRIUR3_02231, TRIUR3_02324, TRIUR3_02426, TRIUR3_02442, TRIUR3_02509, TRIUR3_02631, TRIUR3_02641,
TRIUR3_02700, TRIUR3_02752, TRIUR3_02779, TRIUR3_03060, TRIUR3_03169, TRIUR3_03250, TRIUR3_03261, TRIUR3_03528, TRIUR3_03563, TRIUR3_03564, TRIUR3_03683, TRIUR3_03746, TRIUR3_03791, TRIUR3_03870, TRIUR3_03885, TRIUR3_03899, TRIUR3_04123, TRIUR3_04134, TRIUR3_04367, TRIUR3_04381, TRIUR3_04408, TRIUR3_04553, TRIUR3_04621, TRIUR3_04622, TRIUR3_04629,
TRIUR3_04630, TRIUR3_04631, TRIUR3_04813, TRIUR3_04817, TRIUR3_04899, TRIUR3_04928, TRIUR3_04979, TRIUR3_05076, TRIUR3_05112, TRIUR3_05215, TRIUR3_05295, TRIUR3_05345, TRIUR3_05438, TRIUR3_05444, TRIUR3_05448, TRIUR3_05814, TRIUR3_05905, TRIUR3_06004, TRIUR3_06129, TRIUR3_06186, TRIUR3_06326, TRIUR3_06442, TRIUR3_06505, TRIUR3_06615, TRIUR3_06623,
TRIUR3_06796, TRIUR3_06827, TRIUR3_06914, TRIUR3_06966, TRIUR3_07024, TRIUR3_07350, TRIUR3_07380, TRIUR3_07464, TRIUR3_07465, TRIUR3_07466, TRIUR3_07530, TRIUR3_07536, TRIUR3_07602, TRIUR3_07770, TRIUR3_07774, TRIUR3_07791, TRIUR3_07801, TRIUR3_07825, TRIUR3_07982, TRIUR3_08007, TRIUR3_08167, TRIUR3_08197, TRIUR3_08323, TRIUR3_08447, TRIUR3_08577,
TRIUR3_08757, TRIUR3_08782, TRIUR3_08949, TRIUR3_08953, TRIUR3_09129, TRIUR3_09237, TRIUR3_09277, TRIUR3_09339, TRIUR3_09402, TRIUR3_09409, TRIUR3_09536, TRIUR3_09548, TRIUR3_09625, TRIUR3_09769, TRIUR3_09890, TRIUR3_09983, TRIUR3_10135, TRIUR3_10210, TRIUR3_10273, TRIUR3_10590, TRIUR3_10727, TRIUR3_10836, TRIUR3_11053, TRIUR3_11079, TRIUR3_11294,
TRIUR3_11359, TRIUR3_11388, TRIUR3_11446, TRIUR3_11700, TRIUR3_11760, TRIUR3_11857, TRIUR3_11990, TRIUR3_12014, TRIUR3_12105, TRIUR3_12180, TRIUR3_12258, TRIUR3_12308, TRIUR3_12368, TRIUR3_12462, TRIUR3_12500, TRIUR3_12501, TRIUR3_12527, TRIUR3_12581, TRIUR3_12597, TRIUR3_12713, TRIUR3_12915, TRIUR3_13041, TRIUR3_13142, TRIUR3_13236, TRIUR3_13254,
TRIUR3_13267, TRIUR3_13409, TRIUR3_13491, TRIUR3_13628, TRIUR3_13912, TRIUR3_13974, TRIUR3_13978, TRIUR3_14023, TRIUR3_14024, TRIUR3_14094, TRIUR3_14097, TRIUR3_14158, TRIUR3_14305, TRIUR3_14353, TRIUR3_14380, TRIUR3_14435, TRIUR3_14515, TRIUR3_14816, TRIUR3_14976, TRIUR3_15022, TRIUR3_15160, TRIUR3_15211, TRIUR3_15256, TRIUR3_15307, TRIUR3_15609,
TRIUR3_15615, TRIUR3_15688, TRIUR3_15721, TRIUR3_15872, TRIUR3_15885, TRIUR3_15899, TRIUR3_15971, TRIUR3_16046, TRIUR3_16064, TRIUR3_16134, TRIUR3_16295, TRIUR3_16300, TRIUR3_16545, TRIUR3_16573, TRIUR3_16597, TRIUR3_16604, TRIUR3_16628, TRIUR3_16632, TRIUR3_16754, TRIUR3_16793, TRIUR3_16829, TRIUR3_17029, TRIUR3_17091, TRIUR3_17209, TRIUR3_17412,
TRIUR3_17495, TRIUR3_17585, TRIUR3_17587, TRIUR3_18059, TRIUR3_18118, TRIUR3_18245, TRIUR3_18648, TRIUR3_18650, TRIUR3_18652, TRIUR3_18750, TRIUR3_18754, TRIUR3_18755, TRIUR3_19097, TRIUR3_19214, TRIUR3_19294, TRIUR3_19309, TRIUR3_19521, TRIUR3_19550, TRIUR3_19584, TRIUR3_19817, TRIUR3_19867, TRIUR3_20011, TRIUR3_20088, TRIUR3_20114, TRIUR3_20144,
TRIUR3_20285, TRIUR3_20389, TRIUR3_20490, TRIUR3_20652, TRIUR3_20655, TRIUR3_20770, TRIUR3_20810, TRIUR3_20812, TRIUR3_20913, TRIUR3_21107, TRIUR3_21137, TRIUR3_21141, TRIUR3_21183, TRIUR3_21299, TRIUR3_21320, TRIUR3_21417, TRIUR3_21548, TRIUR3_21615, TRIUR3_21710, TRIUR3_21711, TRIUR3_21880, TRIUR3_21908, TRIUR3_21952, TRIUR3_22133, TRIUR3_22259,
TRIUR3_22269, TRIUR3_22376, TRIUR3_22448, TRIUR3_22601, TRIUR3_22624, TRIUR3_22738, TRIUR3_22856, TRIUR3_22886, TRIUR3_22942, TRIUR3_23075, TRIUR3_23301, TRIUR3_23368, TRIUR3_23402, TRIUR3_23483, TRIUR3_23511, TRIUR3_23540, TRIUR3_23656, TRIUR3_23814, TRIUR3_23845, TRIUR3_23870, TRIUR3_23890, TRIUR3_23908, TRIUR3_24297, TRIUR3_24681, TRIUR3_24857,
TRIUR3_25019, TRIUR3_25071, TRIUR3_25145, TRIUR3_25151, TRIUR3_25186, TRIUR3_25270, TRIUR3_25278, TRIUR3_25384, TRIUR3_25442, TRIUR3_25505, TRIUR3_25529, TRIUR3_25556, TRIUR3_25581, TRIUR3_25687, TRIUR3_25696, TRIUR3_25741, TRIUR3_25898, TRIUR3_26045, TRIUR3_26060, TRIUR3_26214, TRIUR3_26361, TRIUR3_26398, TRIUR3_26599, TRIUR3_26643, TRIUR3_26758,
TRIUR3_26818, TRIUR3_26926, TRIUR3_27025, TRIUR3_27221, TRIUR3_27243, TRIUR3_27304, TRIUR3_27360, TRIUR3_27378, TRIUR3_27445, TRIUR3_27545, TRIUR3_27807, TRIUR3_27871, TRIUR3_28011, TRIUR3_28026, TRIUR3_28184, TRIUR3_28220, TRIUR3_28261, TRIUR3_28413, TRIUR3_28447, TRIUR3_28521, TRIUR3_28534, TRIUR3_28662, TRIUR3_28721, TRIUR3_28756, TRIUR3_28849,
TRIUR3_29026, TRIUR3_29086, TRIUR3_29145, TRIUR3_29448, TRIUR3_29633, TRIUR3_29849, TRIUR3_29854, TRIUR3_29994, TRIUR3_30049, TRIUR3_30129, TRIUR3_30194, TRIUR3_30332, TRIUR3_30362, TRIUR3_30366, TRIUR3_30492, TRIUR3_30689, TRIUR3_30702, TRIUR3_30854, TRIUR3_30936, TRIUR3_30956, TRIUR3_31163, TRIUR3_31216, TRIUR3_31321, TRIUR3_31348, TRIUR3_31611,
TRIUR3_32047, TRIUR3_32187, TRIUR3_32268, TRIUR3_32291, TRIUR3_32443, TRIUR3_32543, TRIUR3_32554, TRIUR3_32655, TRIUR3_32743, TRIUR3_32797, TRIUR3_32978, TRIUR3_33088, TRIUR3_33249, TRIUR3_33400, TRIUR3_33463, TRIUR3_33483, TRIUR3_33794, TRIUR3_34003, TRIUR3_34138, TRIUR3_34238, TRIUR3_34259, TRIUR3_34269, TRIUR3_34490, TRIUR3_35111, TRIUR3_35155,
TRIUR3_35194, TRIUR3_35359, TRIUR3_35444
